Streptomycin biosynthesis - Candidatus Izimoplasma sp. HR1
KEGG pathway mbj00521
Organism: Candidatus Izimoplasma sp. HR1 (Prokaryotes > Bacteria > Mycoplasmatota > Izemoplasma)
The steps and any description are KEGG's general ones. This genome's genes are matched to them by orthology.
Class: Metabolism > Biosynthesis of other secondary metabolites

Streptomycin is an aminocyclitol-aminoglycoside antibiotic produced by Streptomyces griseus. Streptomycin consists of aminocyclitol (streptidine), 6-deoxyhexose (streptose), and N-methyl-L-glucosamine moieties, which are formed by independent biosynthetic pathways. All of the moieties are derived from D-glucose. The streptidine moiety is synthesized via myo-inositol, which is then oxidized at C-1 and transaminated to give scyllo-inosamine. After phosphorylation, the compound is transamidinated by arginine. The same procedure is repeated at the C-3 position. The streptose moiety is made from D-glucose via a dTDP-glucose pathway. The exact biosynthetic route for the N-methyl-L-glucosamine moiety is unknown, though the biosynthetic gene cluster have been proposed.

[Reactions]
D-Glucose 1-phosphate => dTDP-glucose. dTTP + D-Glucose 1-phosphate <=> Diphosphate + dTDP-glucose (R02328, EC 2.7.7.24). Catalysed by glucose-1-phosphate thymidylyltransferase: rmlA1 (KQ51_00742).
D-Glucose 1-phosphate <=> D-Glucose 6-phosphate (R08639, EC 5.4.2.2). Catalysed by phosphoglucomutase: pgcA (KQ51_00922).
D-Glucose => D-Glucose 6-phosphate. ATP + D-Glucose <=> ADP + D-Glucose 6-phosphate (R00299, EC 2.7.1.2). Catalysed by glucokinase: glcK (KQ51_01114).

[Compounds on the reference map, across all species]
D-Glucose; D-Glucose 6-phosphate; D-Glucose 1-phosphate; myo-Inositol; Streptomycin; dTDP-4-dehydro-beta-L-rhamnose; 2,4,6/3,5-Pentahydroxycyclohexanone; dTDP-glucose; Streptidine 6-phosphate; Streptomycin 6-phosphate; 1-Amino-1-deoxy-scyllo-inositol; Dihydrostreptomycin 6-phosphate; 1-Amino-1-deoxy-scyllo-inositol 4-phosphate; 1-Guanidino-1-deoxy-scyllo-inositol 4-phosphate; 1D-1-Guanidino-3-amino-1,3-dideoxy-scyllo-inositol; dTDP-L-rhamnose; dTDP-L-dihydrostreptose; 1D-myo-Inositol 3-phosphate; 1-Guanidino-1-deoxy-scyllo-inositol; 1D-1-Guanidino-1-deoxy-3-dehydro-scyllo-inositol; O-(1->4)-alpha-L-Dihydrostreptosyl-streptidine 6-phosphate; NDP-N-methyl-L-glucosamine; N1-Amidinostreptamine 6-phosphate; dTDP-4-oxo-6-deoxy-D-glucose
